Valine, leucine and isoleucine degradation in Dactylosporangium aurantiacum NRRL B 8018
Subsystem of EMBL GEMs Dactylosporangium aurantiacum NRRL B 8018, a genome-scale metabolic model of Dactylosporangium aurantiacum NRRL B 8018. It holds 4 reactions and 3 genes.
The model file names no subsystems; reactions are grouped by the subsystem or pathway that their identifiers have in BiGG, VMH, KEGG or MetaCyc, so a group may be only a fragment of its pathway.

1. 3-hydroxyacyl-CoA dehydratase (3-hydroxyisobutyryl-CoA) (mitochondria) (ECOAH12), EC 4.2.1.17
   H2O + 2-Methylprop-2-enoyl-CoA => (S)-3-Hydroxyisobutyryl-CoA  (cytosol)

2. 2 Methylprop 2 enoyl CoA  2 Methylbut 2 enoyl CoA (ECOAH9ir), EC 4.2.1.17
   H2O + Trans-2-Methylbut-2-enoyl-CoA <=> (S)-3-Hydroxy-2-methylbutyryl-CoA  (cytosol)
   Genes: WP_033363394.1 or WP_081971140.1

3. 3 hydroxyacyl CoA dehydrogenase  2 Methylacetoacetyl CoA (HACD9), EC 1.1.1.35
   NAD+ + (S)-3-Hydroxy-2-methylbutyryl-CoA <=> H+ + NADH + 2-Methyl-3-acetoacetyl-CoA  (cytosol)

4. 2-Methylacetyl-CoA thiolase (MACCOAT), EC 2.3.1.9
   CoA + 2-Methyl-3-acetoacetyl-CoA => Acetyl-CoA + Propanoyl-CoA  (cytosol)
   Genes: WP_033357434.1